Carbon fixation in photosynthetic organisms - Desulfocurvibacter africanus subsp. africanus
KEGG pathway daf00710
Organism: Desulfocurvibacter africanus subsp. africanus (Prokaryotes > Bacteria > Thermodesulfobacteriota > Desulfocurvibacter)
Genes are placed on KEGG's reference pathway by orthology. The organism may not use every step.
Only part of this genome's gene assignments is listed here.
Class: Metabolism > Energy metabolism

Reactions
- 3-Phospho-D-glycerate => 3-Phospho-D-glyceroyl phosphate. ATP + 3-Phospho-D-glycerate <=> ADP + 3-Phospho-D-glyceroyl phosphate (R01512, EC 2.7.2.3). Catalysed by phosphoglycerate kinase: Desaf_3085.
- 3-Phospho-D-glyceroyl phosphate => D-Glyceraldehyde 3-phosphate. D-Glyceraldehyde 3-phosphate + Orthophosphate + NAD+ <=> 3-Phospho-D-glyceroyl phosphate + NADH + H+ (R01061, EC 1.2.1.12). Catalysed by glyceraldehyde 3-phosphate dehydrogenase (phosphorylating): Desaf_0187, Desaf_2392.
- D-Fructose 6-phosphate + D-Glyceraldehyde 3-phosphate <=> D-Erythrose 4-phosphate + D-Xylulose 5-phosphate (R01067, EC 2.2.1.1). Catalysed by transketolase: Desaf_2455.
- Sedoheptulose 7-phosphate + D-Glyceraldehyde 3-phosphate <=> D-Ribose 5-phosphate + D-Xylulose 5-phosphate (R01641, EC 2.2.1.1). Catalysed by transketolase: Desaf_2455.
- D-Ribose 5-phosphate <=> D-Ribulose 5-phosphate (R01056, EC 5.3.1.6). Catalysed by ribose 5-phosphate isomerase A: Desaf_0306; ribose 5-phosphate isomerase B: Desaf_2092.
